Organism: Physcomitrium patens
Source: MapMan bin assignment (MapMan store resource 542)

Biogenesis factor (3):
pp3c1_27960v3.1, pp3c3_38050v3.1, pp3c8_820v3.1

Structural protein (3):
pp3c1_28680v3.1, pp3c6_6400v3.1, pp3c2_9940v3.1

Peroxygenase (3):
pp3c6_2090v3.1 pp3c12_7310v3.1 pp3c23_910v3.1

Dehydrogenase (2):
pp3c20_12760v3.1, pp3c5_25020v3.1

Factor (1):
pp3c19_21240v3.1

Factor (2):
pp3c25_6290v3.1, pp3c6_9570v3.1

Factor (4):
pp3c14_14360v3.1, pp3c25_4290v3.1, pp3c6_9820v3.1, pp3c9_2110v3.1

MapMan bin: Lipid metabolism > lipid droplet-associated activities
Identifier: 5.8
Parent bin: Lipid metabolism
Child terms with annotated genes: Lipid metabolism > lipid droplet-associated activities > lipid droplet biogenesis factor (SEIPIN) (3); Lipid metabolism > lipid droplet-associated activities > lipid droplet structural protein (OLEOSIN/OLO) (3); Lipid metabolism > lipid droplet-associated activities > peroxygenase (CALEOSIN/CLO/PXG) (3); Lipid metabolism > lipid droplet-associated activities > dehydrogenase (STEROLEOSIN/SLO/HSD) (2); Lipid metabolism > lipid droplet-associated activities > associated factor (LDAP) (1); Lipid metabolism > lipid droplet-associated activities > associated factor (LDIP) (2); Lipid metabolism > lipid droplet-associated activities > associated factor (OBAP) (4)
